Organism: Glycine max
Source: SoyCyc table of 20230103 (computationally predicted pathway/genome database)

Reaction steps:
1. 2'-deoxyadenosine + ATP => H+ + dAMP + ADP (EC 2.7.1.74, 2.7.1.76, 2.7.1.145)
   enzyme: 2'-deoxyadenosine kinase, encoded by Glyma.04G256800, Glyma.06G324700
2. ATP + dAMP => ADP + dADP (EC 2.7.4.13, 2.7.4.11)
   no enzyme is linked to this step in the database
3. ATP + dADP => ADP + dATP (EC 2.7.4.6)
   enzyme: nucleoside-diphosphate kinase, encoded by Glyma.03G109500, Glyma.05G216700, Glyma.05G045200, Glyma.07G115900, Glyma.07G040700, Glyma.08G022500, Glyma.17G127400, Glyma.16G009300
4. 2'-deoxyguanosine + ATP => H+ + dGMP + ADP (EC 2.7.1.74, 2.7.1.113, 2.7.1.145)
   enzyme: 2'-deoxyguanosine kinase, encoded by Glyma.04G256800, Glyma.06G324700
5. ATP + dGMP <=> ADP + dGDP (EC 2.7.4.13, 2.7.4.12)
   no enzyme is linked to this step in the database
6. ATP + dGDP => ADP + dGTP (EC 2.7.4.6)
   enzyme: nucleoside-diphosphate kinase, encoded by Glyma.03G109500, Glyma.05G216700, Glyma.05G045200, Glyma.07G115900, Glyma.07G040700, Glyma.08G022500, Glyma.17G127400, Glyma.16G009300

Genes (10): Glyma.04G256800, Glyma.06G324700, Glyma.03G109500, Glyma.05G216700, Glyma.05G045200, Glyma.07G115900, Glyma.07G040700, Glyma.08G022500, Glyma.17G127400, Glyma.16G009300

Pathway name: purine deoxyribonucleosides salvage

Identifier: PWY-7224
Pathway class: Metabolic Clusters; Purine Nucleotide Salvage
Evidence in the reference record: experimental

Summary (from the reference record of this pathway):
General Background Deoxyribonucleotides are synthesised de novo at the diphosphate level through reduction of the 2’-hydroxyl group of the corresponding ribonucleotides (see adenosine deoxyribonucleotides de novo biosynthesis II and guanosine deoxyribonucleotides de novo biosynthesis II). This reduction is mediated by the key enzyme ribonucleoside-diphosphate reductase. The de novo synthesis of ribonucleotides is very expensive, and organisms have adapted to salvage potential precursors from their environment. Since nucleotides can not be imported into the cell due to the negative charge of the phosphate groups, salvage is limited to free bases and nucleosides. Salvage is very important for many types of organisms and cells. It has been shown that in quiescent or terminally differentiated mammalian cells, resting in the G0 phase, ribonucleotide reductase is not produced due to a block during transcription and the cells rely on salvage for deoxyribonucleotides for DNA repair [PMID 3044582, 1696835]. Similarly, the salvage pathway is the sole provider of deoxyribonucleotides to be used in DNA repair or mitochondrial DNA replication in G1 cells. The deoxyribonucleosides enter through the cell membrane by facilitated diffusion via a low affinity, high capacity, non-concentrative nucleoside carrier protein with a wide specificity, possessed by almost all animal cells [PMID 3048401]. The next step in the salvage pathway is the phosphorylation of the nucleosides to monophosphates. Once phosphorylation occurs, the nucleotides are trapped intracellularly due to their negative charge. About This Pathway The salvage of purine deoxynucleosides to deoxynucleotides is common, but not universal. For example, the yeast Saccharomyces cerevisiae does not have the enzymes that phosphorylate purine deoxynucleosides to deoxynucleoside monophopsphates, and thus is not able to utilize this salvage pathway. Mammalian cells contain four principal nucleoside kinase salvage enzymes, namely deoxycytidine kinase (DCK, EC 2.7.1.74), thymidine kinases 1 and 2 (TK1 and TK2, EC 2.7.1.21), and deoxyguanosine kinase (DGUOK, EC 2.7.1.113). In addition, adenosine kinase (ADK, EC 2.7.1.20) should also be considered a deoxyribonucleoside salvage enzyme, because it is can phosphorylate 2'-deoxyadenosine, although with much lower efficiency that the other enzymes [PMID 7494863]. The phosphorylation of purine deoxyribonucleosides in mammalian cells is mediated predominantly by two of these enzymes, the cytosolic deoxycytidine kinase (DCK) and the mitochondrial deoxyguanosine kinase (DGUOK). The mitochondrial deoxyguanosine kinase is responsible for phosphorylation of purine deoxyribonucleosides in the mitochondrial matrix. It phosphorylate 2'-deoxyguanosine and 2'-deoxyinosine with high affinity (Km < 25 μM) and 2'-deoxyadenosine with lower affinity (Km > 60 μM) [PMID 6295492]. Despite of its name, deoxycytidine kinase catalyzes the phosphorylation of not only 2'-deoxycytidine but also 2'-deoxyadenosine and 2'-deoxyguanosine [PMID 3030413, 7494863]. The enzyme can utilize either ATP or UTP as phosphoryl donors, and based on comparison of in vitro kinetic data of cytarabine phosphorylation by both compounds it has been suggested that UTP is the in vivo relevant donor [PMID 2021937, 1406603]. While there do not appear to exist dedicated enzymes that catalyze the phosphorylation of deoxyribonucleoside 5'-monophosphates to the diphosphate form, the enzymes that catalyze the phosphorylation of ribonucleoside monophosphates, namely adenylate kinase (EC 2.7.4.3) and guanylate kinase (EC 2.7.4.8), appear to also catalyze the reaction with the deoxynucleotides in all species studied so far [PMID 11008000]. Once the diphosphate forms are generated, they are phosphorylated to the triphosphate forms by the broad-substrate range nucleoside-diphosphate kinase (EC 2.7.4.6) [PMID 1659321, 12009894].
